Nucleotide excision repair - Pseudomonas tritici
KEGG pathway ptrt03420
Organism: Pseudomonas tritici (Prokaryotes > Bacteria > other Gammaproteobacteria > Pseudomonas)
Projected from a reference pathway through KEGG orthologs, so not all of it need apply to this organism.
Class: Genetic Information Processing > Replication and repair

Nucleotide excision repair (NER) is a mechanism to recognize and repair bulky DNA damage caused by compounds, environmental carcinogens, and exposure to UV-light. In humans hereditary defects in the NER pathway are linked to at least three diseases: xeroderma pigmentosum (XP), Cockayne syndrome (CS), and trichothiodystrophy (TTD). The repair of damaged DNA involves at least 30 polypeptides within two different sub-pathways of NER known as transcription-coupled repair (TCR-NER) and global genome repair (GGR-NER). TCR refers to the expedited repair of lesions located in the actively transcribed strand of genes by RNA polymerase II (RNAP II). In GGR-NER the first step of damage recognition involves XPC-hHR23B complex together with XPE complex (in prokaryotes, uvrAB complex). The following steps of GGR-NER and TCR-NER are similar.

Genes
  mfd (HU722_0008820): transcription-repair coupling factor [K03723; EC 5.6.2.4]
  uvrA (HU722_0016975): excinuclease ABC subunit UvrA [K03701]
  uvrA (HU722_0026460): excinuclease ABC subunit UvrA [K03701]
  uvrB (HU722_0019525): excinuclease ABC subunit B [K03702]
  uvrC (HU722_0011350): excinuclease ABC subunit UvrC [K03703]
  uvrD (HU722_0000570): DNA helicase II [K03657; EC 5.6.2.4]
  polA (HU722_0001405): DNA polymerase I [K02335; EC 2.7.7.7]
  ligA (HU722_0021620): NAD-dependent DNA ligase LigA [K01972; EC 6.5.1.2]
  ligB (HU722_0027550): NAD-dependent DNA ligase LigB [K01972; EC 6.5.1.2]
  HU722_0014425: ATP-dependent DNA helicase [K10844; EC 5.6.2.3]
